KBase model GCF_000026105.1: Sulfur metabolism
Organism: Pseudomonas entomophila L48
6 reactions and 8 genes.
The model file names no subsystems; reactions are grouped by the subsystem or pathway that their identifiers have in BiGG, VMH, KEGG or MetaCyc, so a group may be only a fragment of its pathway.

1. AMP,sulfite:acceptor oxidoreductase (adenosine-5'-phosphosulfate-forming), EC 1.8.99.2
   APS + FADH2 => FAD + AMP + 2 H+ + Sulfite  (cytosol)
   Genes: PSEEN_RS00795 and PSEEN_RS00800

2. thiosulfate:cyanide sulfurtranserase, EC 2.8.1.1
   HCN + H2S2O3 <=> H+ + Sulfite + Thiocyanate  (cytosol)
   Genes: glpE

3. hydrogen-sulfide:NADP+ oxidoreductase, EC 1.8.1.2, 1.8.2.2
   3 H2O + 3 NADP + H2S <=> 3 NADPH + 3 H+ + Sulfite  (cytosol)
   Genes: PSEEN_RS15750

4. AMP,sulfite:thioredoxin-disulfide oxidoreductase(adenosine-5'-phosphosulfate-forming), EC 1.8.4.10
   APS + trdrd => AMP + H+ + Sulfite + trdox  (cytosol)
   Genes: PSEEN_RS08840

5. adenosine 3',5'-bisphosphate,sulfite:oxidized-thioredoxin oxidoreductase (3'-phosphoadenosine-5'-phosphosulfate -forming), EC 1.8.4.8
   3-phosphoadenylylsulfate + trdrd => Adenosine 3-5-bisphosphate + H+ + Sulfite + trdox  (cytosol)
   Genes: PSEEN_RS08840

6. FMNH2-dependent monooxygenase (methanesulfonate), EC 1.14.14.34
   O2 + FMNH2 + methanesulfonate => H2O + FMN + Formaldehyde + H+ + Sulfite  (cytosol)
   Genes: PSEEN_RS15850 and ssuD and PSEEN_RS15815

Genes: PSEEN_RS00795, PSEEN_RS00800, PSEEN_RS08840, glpE, PSEEN_RS15850, ssuD, PSEEN_RS15815, PSEEN_RS15750